D-Amino acid metabolism - Janibacter terrae
KEGG pathway jtr00470
Organism: Janibacter terrae (Prokaryotes > Bacteria > Actinomycetota > Janibacter)
Projected from a reference pathway through KEGG orthologs, so not all of it need apply to this organism.
Only part of this genome's gene assignments is listed here.
Class: Metabolism > Metabolism of other amino acids

[Reactions]
- L-Arginine <=> D-Arginine (R00567, EC 5.1.1.10). Catalysed by amino-acid racemase: V3C34_15690.
- L-Alanine <=> D-Alanine (R00401, EC 5.1.1.1). Catalysed by alanine racemase: alr (V3C34_15745).
- L-Glutamine <=> D-Glutamine (R00579, EC 5.1.1.10). Catalysed by amino-acid racemase: V3C34_15690.
- D-Glutamine => D-Glutamate. D-Glutamine + H2O <=> D-Glutamate + Ammonia (R01579, EC 3.5.1.2). Catalysed by phosphoribosylformylglycinamidine synthase subunit PurQ / glutaminase: purQ (V3C34_03710).
- D-Glutamate => UDP-N-acetylmuramoyl-L-alanyl-D-glutamate. ATP + UDP-N-acetylmuramoyl-L-alanine + D-Glutamate <=> ADP + Orthophosphate + UDP-N-acetylmuramoyl-L-alanyl-D-glutamate (R02783, EC 6.3.2.9). Catalysed by UDP-N-acetylmuramoylalanine--D-glutamate ligase: murD (V3C34_08640).
- L-Glutamate <=> D-Glutamate (R00260, EC 5.1.1.3). Catalysed by glutamate racemase: murI (V3C34_14385).
- L-Serine <=> D-Serine (R00589, EC 5.1.1.10). Catalysed by amino-acid racemase: V3C34_15690.
- L-Ornithine <=> D-Ornithine (R00672, EC 5.1.1.10). Catalysed by amino-acid racemase: V3C34_15690.
- L-Cysteine <=> D-Cysteine (R00903, EC 5.1.1.10). Catalysed by amino-acid racemase: V3C34_15690.
- LL-2,6-Diaminoheptanedioate <=> meso-2,6-Diaminoheptanedioate (R02735, EC 5.1.1.7). Catalysed by diaminopimelate epimerase: dapF (V3C34_13165).
- meso-2,6-Diaminoheptanedioate => L-Lysine. meso-2,6-Diaminoheptanedioate <=> L-Lysine + CO2 (R00451, EC 4.1.1.20). Catalysed by diaminopimelate decarboxylase: lysA (V3C34_07150).
- L-Lysine <=> D-Lysine (R00460, EC 5.1.1.10). Catalysed by amino-acid racemase: V3C34_15690.
